# Glutathione metabolism - Ornithinimicrobium pratense
KEGG pathway serw00480
Organism: Ornithinimicrobium pratense (Prokaryotes > Bacteria > Actinomycetota > Ornithinimicrobium)
Derived from the reference map by orthology, which does not show that the pathway is active here.
Class: Metabolism > Metabolism of other amino acids

Reactions:
5-Oxoproline => L-Glutamate. ATP + 5-Oxoproline + 2 H2O <=> ADP + Orthophosphate + L-Glutamate (R00251, EC 3.5.2.9). Catalysed by 5-oxoprolinase (ATP-hydrolysing) subunit A: FY030_06830.
Glutathione => Glutathione disulfide. Hydrogen peroxide + 2 Glutathione <=> Glutathione disulfide + 2 H2O (R00274, EC 1.11.1.9). Catalysed by glutathione peroxidase: FY030_11350.
Glutathione => Cys-Gly + L-Glutamate. Glutathione + H2O <=> Cys-Gly + L-Glutamate (R00494, EC 3.4.19.13). Catalysed by gamma-glutamyltranspeptidase / glutathione hydrolase: FY030_02055, FY030_03065.
Cys-Gly => Glycine + L-Cysteine. Cys-Gly + H2O <=> L-Cysteine + Glycine (R00899, EC 3.4.11.1, 3.4.11.2). Catalysed by leucyl aminopeptidase: FY030_05395; aminopeptidase N: pepN (FY030_03685), pepN (FY030_08545).
Glutathione + L-Amino acid => (5-L-Glutamyl)-L-amino acid + Cys-Gly. Glutathione + L-Amino acid <=> Cys-Gly + (5-L-Glutamyl)-L-amino acid (R01262, EC 2.3.2.2). Catalysed by gamma-glutamyltranspeptidase / glutathione hydrolase: FY030_02055, FY030_03065.
R-S-Glutathione => R-S-Cysteinylglycine + L-Glutamate. R-S-Glutathione + H2O <=> R-S-Cysteinylglycine + L-Glutamate (R03916, EC 2.3.2.2). Catalysed by gamma-glutamyltranspeptidase / glutathione hydrolase: FY030_02055, FY030_03065.
R-S-Cysteinylglycine => S-Substituted L-cysteine + Glycine. R-S-Cysteinylglycine + H2O <=> S-Substituted L-cysteine + Glycine (R04951, EC 3.4.11.1, 3.4.11.2). Catalysed by leucyl aminopeptidase: FY030_05395; aminopeptidase N: pepN.
NADP+ => NADPH. Isocitrate + NADP+ <=> 2-Oxoglutarate + CO2 + NADPH + H+ (R00267, EC 1.1.1.42). Catalysed by isocitrate dehydrogenase: FY030_11615.
NADP+ => NADPH. 6-Phospho-D-gluconate + NADP+ <=> D-Ribulose 5-phosphate + CO2 + NADPH + H+ (R01528, EC 1.1.1.44). Catalysed by 6-phosphogluconate dehydrogenase: gnd (FY030_00015).
NADP+ => NADPH. beta-D-Glucose 6-phosphate + NADP+ <=> D-Glucono-1,5-lactone 6-phosphate + NADPH + H+ (R02736, EC 1.1.1.363, 1.1.1.49). Catalysed by glucose-6-phosphate 1-dehydrogenase: FY030_08455, FY030_15045.
